AGORA2 Ruminococcus torques L2 14: Nucleotide interconversion
Organism: Ruminococcus torques L2 14
48 reactions and 36 genes.

1. Adenylate Kinase (ADK1), EC 2.7.4.3
   AMP + ATP <=> 2 ADP  (cytosol)
   Genes: 657313.3.638_17.peg

2. adenylate kinase (dTTP) (ADK10)
   AMP + dTTP <=> ADP + dTDP  (cytosol)
   Genes: 657313.3.638_17.peg

3. adenylate kinase (Inorganic triphosphate) (ADK2), EC 2.7.4.3
   AMP + triphosphate(5-) <=> ADP + Diphosphate  (cytosol)
   Genes: 657313.3.peg.638

4. Adentylate Kinase (GTP) (ADK3), EC 2.7.4.10, 2.7.4.4
   AMP + GTP <=> ADP + GDP  (cytosol)
   Genes: 657313.3.638_17.peg

5. ADPribose Diphosphatase (ADPRDP), EC 3.6.1.13
   ADPribose + Water => AMP + 2 proton + alpha-D-Ribose 5-phosphate  (cytosol)
   Genes: 657313.3.peg.1564

6. Adenylosuccinate Synthase (ADSS), EC 6.3.4.4
   L-aspartate + GTP + IMP => N6-(1,2-Dicarboxyethyl)-AMP + GDP + 2 proton + hydrogenphosphate  (cytosol)
   Genes: 657313.3.1698.peg

7. 3, 5-Bisphosphate Nucleotidase (BPNT), EC 3.1.3.7, 3.1.3.97
   Water + adenosine 3,5-bismonophosphate(4-) => AMP + hydrogenphosphate  (cytosol)

8. CTP Synthase (NH3) (CTPS1), EC 6.3.4.2
   ATP + Ammonium + UTP => ADP + CTP + 2 proton + hydrogenphosphate  (cytosol)
   Genes: 657313.3.peg.2372

9. adenylate kinase (CTP) (ADK5)
   AMP + CTP <=> ADP + CDP  (cytosol)
   Genes: 657313.3.638_17.peg

10. Cytidylate Kinase (CMP) (CYTK1), EC 2.7.4.14, 2.7.4.25
   ATP + CMP <=> ADP + CDP  (cytosol)
   Genes: 657313.3.peg.1211 or 657313.3.peg.1318 or 657313.3.peg.1511 or 657313.3.peg.1846 or 657313.3.peg.2029 or 657313.3.peg.444 or 657313.3.peg.804

11. ribonucleoside-triphosphate reductase (CTP) (RNTR3), EC 1.17.4.2
   CTP + Reduced thioredoxin => dCTP + Water + Oxidized thioredoxin  (cytosol)
   Genes: 657313.3.peg.2511

12. adenylate kinase (dCTP) (ADK8)
   AMP + dCTP <=> ADP + dCDP  (cytosol)
   Genes: 657313.3.638_17.peg

13. Cytidylate Kinase (dCMP) (CYTK2), EC 2.7.4.13, 2.7.4.14, 2.7.4.25
   ATP + dCMP <=> ADP + dCDP  (cytosol)
   Genes: 657313.3.peg.1211 or 657313.3.peg.1318 or 657313.3.peg.1511 or 657313.3.peg.1846 or 657313.3.peg.2029 or 657313.3.peg.444 or 657313.3.peg.804

14. ATPcytidine 5-Phosphotransferase (CYTDK1), EC 2.7.1.213, 2.7.1.48
   ATP + Cytidine => ADP + CMP + proton  (cytosol)
   Genes: 657313.3.peg.1718 or 657313.3.peg.2060

15. cytidine kinase (GTP) (CYTDK2), EC 2.7.1.213, 2.7.1.48
   Cytidine + GTP => CMP + GDP + proton  (cytosol)
   Genes: 657313.3.peg.1718 or 657313.3.peg.2060

16. ITPcytidine 5-phosphotransferase (CYTDK3), EC 2.7.4.14
   Cytidine + ITP(3-) => CMP + proton + IDP(3-)  (cytosol)
   Genes: 657313.3.peg.1211 or 657313.3.peg.1318 or 657313.3.peg.1511 or 657313.3.peg.1846 or 657313.3.peg.2029 or 657313.3.peg.444 or 657313.3.peg.804

17. UTPcytidine 5-phosphotransferase (CYTDK4), EC 2.7.1.48
   Cytidine + UTP => CMP + proton + UDP  (cytosol)
   Genes: 657313.3.peg.1718 or 657313.3.peg.2060

18. Deoxyguanylate Kinase (dGMP:ATP) (DGK1), EC 2.7.4.12, 2.7.4.13, 2.7.4.8
   ATP + dGMP <=> ADP + dGDP  (cytosol)
   Genes: 657313.3.peg.2257 or 657313.3.peg.2630

19. adenylate kinase (dGTP) (ADK9)
   AMP + dGTP <=> ADP + dGDP  (cytosol)
   Genes: 657313.3.638_17.peg

20. Deoxyuridine Kinase (ATP:Deoxyuridine) (DURIK1), EC 2.7.1.145, 2.7.1.21
   ATP + Deoxyuridine => ADP + dUMP + proton  (cytosol)
   Genes: 657313.3.peg.2606

21. Thymidylate Synthase (TMDS), EC 2.1.1.45
   dUMP + 5,10-Methylenetetrahydrofolate => 7,8-Dihydrofolate + dTMP  (cytosol)
   Genes: 657313.3.2293_20.peg

22. DTMP Kinase (DTMPK), EC 2.7.4.12, 2.7.4.13, 2.7.4.9
   ATP + dTMP => ADP + dTDP  (cytosol)

23. ATP:dUMP Phosphotransferase (URIDK3), EC 3.2.1.18
   ATP + dUMP <=> ADP + dUDP  (cytosol)
   Genes: 657313.3.peg.2494

24. adenylate kinase (dUTP) (ADK11)
   AMP + dUTP <=> ADP + dUDP  (cytosol)
   Genes: 657313.3.638_17.peg

25. Deoxyuridine Phosphorylase (DURIPP), EC 2.4.2.1, 2.4.2.2, 2.4.2.3, 2.4.2.4
   Deoxyuridine + hydrogenphosphate <=> 2-Deoxy-D-ribose 1-phosphate + uracil  (cytosol)
   Genes: 657313.3.peg.2236

26. IMP Dehydrogenase (IMPD), EC 1.1.1.205
   Water + IMP + Nicotinamide adenine dinucleotide => proton + Nicotinamide adenine dinucleotide - reduced + Xanthosine 5-phosphate  (cytosol)
   Genes: 657313.3.3079_19.peg

27. GMP Synthase (GMPS2), EC 6.3.5.2
   ATP + L-glutamine + Water + Xanthosine 5-phosphate => AMP + L-glutamate + GMP + 2 proton + Diphosphate  (cytosol)
   Genes: 657313.3.1374_17.peg

28. Guanylate Kinase (GMP:ATP) (GK1), EC 2.7.4.8
   ATP + GMP <=> ADP + GDP  (cytosol)
   Genes: 657313.3.peg.2257 or 657313.3.peg.2630

29. guanylate kinase (GMPdATP) (GK2), EC 2.7.4.8
   dATP + GMP <=> dADP + GDP  (cytosol)
   Genes: 657313.3.peg.2257 or 657313.3.peg.2630

30. adenylate kinase (dATP) (ADK7)
   AMP + dATP <=> ADP + dADP  (cytosol)
   Genes: 657313.3.638_17.peg

31. ATP:AMP Phosphotransferase Ec:2.7.4.11 (r0345)
   ATP + dAMP(2-) <=> ADP + dADP  (cytosol)
   Genes: 657313.3.peg.638

32. 5-Nucleotidase (GMP) (NTD9), EC 3.1.3.5
   GMP + Water => Guanosine + hydrogenphosphate  (cytosol)
   Genes: 657313.3.peg.2686 or 657313.3.peg.3123 or 657313.3.peg.354

33. 5-Nucleotidase (XMP) (NTD10), EC 3.1.3.5
   Water + Xanthosine 5-phosphate => hydrogenphosphate + xanthosine  (cytosol)
   Genes: 657313.3.peg.2686 or 657313.3.peg.3123 or 657313.3.peg.354

34. Purine-Nucleoside Phosphorylase (Xanthosine) (PUNP7), EC 2.4.2.-, 2.4.2.1
   hydrogenphosphate + xanthosine <=> alpha-D-Ribose 1-phosphate + Xanthine  (cytosol)
   Genes: 657313.3.peg.2236

35. Purine-Nucleoside Phosphorylase (Adenosine) (PUNP1), EC 2.4.2.1
   Adenosine + hydrogenphosphate <=> Adenine + alpha-D-Ribose 1-phosphate  (cytosol)
   Genes: 657313.3.peg.2236

36. adenine deaminase (ADD), EC 3.5.4.2
   Adenine + Water + proton => Hypoxanthine + Ammonium  (cytosol)
   Genes: 657313.3.peg.1173

37. hypoxanthine dehydrogenase (HXAND), EC 1.17.1.4
   Water + Hypoxanthine + Nicotinamide adenine dinucleotide => proton + Nicotinamide adenine dinucleotide - reduced + Xanthine  (cytosol)
   Genes: 657313.3.peg.1400 or (657313.3.peg.596 and 657313.3.peg.597) or (657313.3.peg.759 and 657313.3.peg.760 and 657313.3.peg.761)

38. 5-Nucleotidase (dAMP) (NTD6), EC 3.1.3.5, 3.1.3.89
   dAMP(2-) + Water => 2-deoxyadenosine + hydrogenphosphate  (cytosol)
   Genes: 657313.3.peg.2686 or 657313.3.peg.3123 or 657313.3.peg.354

39. Deoxyadenosine Deaminase (DADA), EC 3.5.4.4
   2-deoxyadenosine + Water + proton => Deoxyinosine + Ammonium  (cytosol)
   Genes: 657313.3.peg.2237

40. 5-Nucleotidase (AMP) (NTD7), EC 3.1.3.5
   AMP + Water => Adenosine + hydrogenphosphate  (cytosol)
   Genes: 657313.3.peg.2686 or 657313.3.peg.3123 or 657313.3.peg.354

41. 5-Nucleotidase (dGMP) (NTD8), EC 3.1.3.5, 3.1.3.89
   dGMP + Water => Deoxyguanosine + hydrogenphosphate  (cytosol)
   Genes: 657313.3.peg.2686 or 657313.3.peg.3123 or 657313.3.peg.354

42. ribonucleoside-triphosphate reductase (ATP) (RNTR1), EC 1.17.4.2
   ATP + Reduced thioredoxin => dATP + Water + Oxidized thioredoxin  (cytosol)
   Genes: 657313.3.peg.2511

43. ribonucleoside-triphosphate reductase (GTP) (RNTR2), EC 1.17.4.2
   GTP + Reduced thioredoxin => dGTP + Water + Oxidized thioredoxin  (cytosol)
   Genes: 657313.3.peg.2511

44. ribonucleoside-triphosphate reductase (UTP) (RNTR4), EC 1.17.4.2
   Reduced thioredoxin + UTP => dUTP + Water + Oxidized thioredoxin  (cytosol)
   Genes: 657313.3.peg.2511

45. Sulfate Adenylyltransferase (SADT), EC 2.7.7.4
   ATP + proton + sulfate => 5-adenylyl sulfate(2-) + Diphosphate  (cytosol)
   Genes: 657313.3.2409_4.peg or 657313.3.2410_11.peg

46. Thymidine Kinase (ATP:Thymidine) (TMDK1), EC 2.7.1.145, 2.7.1.21
   ATP + Thymidine => ADP + dTMP + proton  (cytosol)
   Genes: 657313.3.peg.2606

47. UMP Kinase (UMPK), EC 2.7.4.14, 2.7.4.22, 2.7.4.4
   ATP + UMP <=> ADP + UDP  (cytosol)
   Genes: 657313.3.peg.2494

48. Uridine triphosphate:AMP phosphotransferase (UTPATPT), EC 2.7.4.10
   AMP + UTP <=> ADP + UDP  (cytosol)
   Genes: 657313.3.638_17.peg

Genes: 657313.3.peg.1173, 657313.3.638_17.peg, 657313.3.peg.638, 657313.3.peg.1564, 657313.3.1698.peg, 657313.3.peg.2372, 657313.3.peg.1718, 657313.3.peg.2060, 657313.3.peg.1211, 657313.3.peg.1318, 657313.3.peg.1511, 657313.3.peg.1846, 657313.3.peg.2029, 657313.3.peg.444, 657313.3.peg.804, 657313.3.peg.2237, 657313.3.peg.2257, 657313.3.peg.2630, 657313.3.peg.2606, 657313.3.peg.2236, 657313.3.1374_17.peg, 657313.3.peg.1400, 657313.3.peg.596, 657313.3.peg.597, 657313.3.peg.759, 657313.3.peg.760, 657313.3.peg.761, 657313.3.3079_19.peg, 657313.3.peg.2686, 657313.3.peg.3123, 657313.3.peg.354, 657313.3.peg.2511, 657313.3.2409_4.peg, 657313.3.2410_11.peg, 657313.3.2293_20.peg, 657313.3.peg.2494